# Vesicle trafficking > endocytic trafficking > endocytic recycling

Organism: Miscanthus sinensis
Source: MapMan bin assignment (PLAZA 5.0)

Vesicle trafficking > endocytic trafficking > endocytic recycling > regulatory protein (EHD) (7):
Misin07G046300, Misin08G046800, Misin11G256200, Misin12G267600, Misin18G239300, Misin19G252600, Misin19G252700

Identifier: 22.4.4
Parent bin: Vesicle trafficking > endocytic trafficking
Child terms with annotated genes: Vesicle trafficking > endocytic trafficking > endocytic recycling > regulatory protein (EHD) (7)
